Organism: Enterovibrio nigricans DSM 22720. Proteins placed by automatic annotation (unreviewed entries).

Sub-pathway: lipid IV(A) from (3R)-3-hydroxytetradecanoyl-[acyl-carrier-protein] and UDP-N-acetyl-alpha-D-glucosamine
Step 1 of 6: acyl-[acyl-carrier-protein]--UDP-N-acetylglucosamine O-acyltransferase (EC 2.3.1.129). Genes: lpxA (SAMN02745132_01309, A0A1T4UBT5)
  a (3R)-hydroxyacyl-[ACP] + UDP-N-acetyl-alpha-D-glucosamine = a UDP-3-O-[(3R)-3-hydroxyacyl]-N-acetyl-alpha-D-glucosamine + holo-[ACP] [RHEA:67812]
Step 2 of 6: UDP-3-O-acyl-N-acetylglucosamine deacetylase (EC 3.5.1.108). Genes: lpxC (SAMN02745132_00271, A0A1T4TX77)
  a UDP-3-O-[(3R)-3-hydroxyacyl]-N-acetyl-alpha-D-glucosamine + H2O = a UDP-3-O-[(3R)-3-hydroxyacyl]-alpha-D-glucosamine + acetate [RHEA:67816]
Step 4 of 6: UDP-2,3-diacylglucosamine diphosphatase (EC 3.6.1.54). Genes: lpxH (SAMN02745132_01273, A0A1T4UB42)
  UDP-2-N,3-O-bis[(3R)-3-hydroxytetradecanoyl]-alpha-D-glucosamine + H2O = 2-N,3-O-bis[(3R)-3-hydroxytetradecanoyl]-alpha-D-glucosaminyl 1-phosphate + UMP + 2 H(+) [RHEA:25213]
Step 6 of 6: tetraacyldisaccharide 4'-kinase (EC 2.7.1.130). Genes: lpxK (SAMN02745132_02203, A0A1T4UPY3)
  a lipid A disaccharide + ATP = a lipid IVA + ADP + H(+) [RHEA:67840]

Pathway: lipid IV(A) biosynthesis (glycolipid biosynthesis) in Enterovibrio nigricans DSM 22720.
